Organism: Cepphus grylle. Proteins placed by automatic annotation (unreviewed entries).

Member: alkylglycerone-phosphate synthase (EC 2.5.1.26). Genes: Agps_2 (CEPGRY_R02341, A0A7L3RUR5), Agps_0 (CEPGRY_R02327, A0A7L3RUY0), Agps_1 (CEPGRY_R02334, A0A7L3RY87)
  a long chain fatty alcohol + a 1-acylglycerone 3-phosphate = a 1-O-alkylglycerone 3-phosphate + a long-chain fatty acid + H(+) [RHEA:36171]

Pathway: ether lipid biosynthesis (glycerolipid metabolism) in Cepphus grylle.
